Fructose and mannose metabolism in unclassified Christensenellaceae-Catabacteriaceae (metagenomic species pangenome msp_0592)
Subsystem of Gut microbiome atlas model msp_0592, a genome-scale metabolic model of unclassified Christensenellaceae-Catabacteriaceae (metagenomic species pangenome msp_0592). It holds 4 reactions.
The model file names no subsystems; reactions are grouped by the subsystem or pathway that their identifiers have in BiGG, VMH, KEGG or MetaCyc, so a group may be only a fragment of its pathway.

1. D-Mannose 6-phosphate 1,6-phosphomutase (rxn01329), EC 5.4.2.8
   D-mannose-6-phosphate <-> D-Mannose1-phosphate  (cytosol)

2. L-Fuculose-1-phosphate lactaldehyde-lyase (rxn01620), EC 4.1.2.17
   L-Fuculose1-phosphate <-> Glycerone-phosphate + L-Lactaldehyde  (cytosol)

3. D-Fructose 1-phosphate D-glyceraldehyde-3-phosphate-lyase (rxn01870), EC 4.1.2.13
   D-fructose-1-phosphate -> Glycerone-phosphate + D-Glyceraldehyde  (cytosol)

4. Protein-N(pai)-phosphohistidine:sugar N(pai)-phosphotransferase (rxn06983), EC 2.7.1.69
   H+ + Sorbitol + Protein N-pros-phosphohistidine -> Sorbitol 6-phosphate + Protein histidine  (cytosol)